# Coenzyme metabolism > phylloquinone biosynthesis > salvage phytyl-diphosphate biosynthesis > phytyl-phosphate kinase (VTE6)

Organism: Micromonas commoda
Source: MapMan bin assignment (PLAZA 5.0)

Genes assigned to this bin (1):
- MCO15G637

Identifier: 7.14.1.1
Parent bin: Coenzyme metabolism > phylloquinone biosynthesis > salvage phytyl-diphosphate biosynthesis
